Organism: Pseudomonas fulva 12-X. Proteins placed by automatic annotation (unreviewed entries).

Member: preQ1 synthase (EC 1.7.1.13). Genes: queF (Psefu_2106, F6AA05)
  7-aminomethyl-7-carbaguanine + 2 NADP(+) = 7-cyano-7-carbaguanine + 2 NADPH + 3 H(+) [RHEA:13409]
Member: tRNA-guanosine(34) preQ1 transglycosylase (EC 2.4.2.29). Genes: tgt (Psefu_3312, F6AB05)
  7-aminomethyl-7-carbaguanine + guanosine(34) in tRNA = 7-aminomethyl-7-carbaguanosine(34) in tRNA + guanine [RHEA:24104]
Member: S-adenosylmethionine:tRNA ribosyltransferase-isomerase (EC 2.4.99.17). Genes: queA (Psefu_3313, F6AB06)
  7-aminomethyl-7-carbaguanosine(34) in tRNA + S-adenosyl-L-methionine = epoxyqueuosine(34) in tRNA + adenine + L-methionine + 2 H(+) [RHEA:32155]
Member: epoxyqueuosine reductase (EC 1.17.99.6). Genes: queG (Psefu_4112, F6AJX5)
  epoxyqueuosine(34) in tRNA + AH2 = queuosine(34) in tRNA + A + H2O [RHEA:32159]

Pathway: tRNA-queuosine biosynthesis (trna modification) in Pseudomonas fulva 12-X.
